Organism: Pedobacter heparinus DSM 2366. Proteins placed by automatic annotation (unreviewed entries).

Sub-pathway: isopentenyl diphosphate from 1-deoxy-D-xylulose 5-phosphate
Step 1 of 6: 1-deoxy-D-xylulose-5-phosphate reductoisomerase (EC 1.1.1.267). Genes: dxr (Phep_3177, C6Y3E7)
  2-C-methyl-D-erythritol 4-phosphate + NADP(+) = 1-deoxy-D-xylulose 5-phosphate + NADPH + H(+) [RHEA:13717]
Step 2 of 6: 2-C-methyl-D-erythritol 4-phosphate cytidylyltransferase (EC 2.7.7.60). Genes: ispD (Phep_2573, C6Y065)
  2-C-methyl-D-erythritol 4-phosphate + CTP + H(+) = 4-CDP-2-C-methyl-D-erythritol + diphosphate [RHEA:13429]
Step 3 of 6: 4-(cytidine 5'-diphospho)-2-C-methyl-D-erythritol kinase (EC 2.7.1.148). Genes: ispE (Phep_1424, C6XT77)
  4-CDP-2-C-methyl-D-erythritol + ATP = 4-CDP-2-C-methyl-D-erythritol 2-phosphate + ADP + H(+) [RHEA:18437]
Step 4 of 6: 2-C-methyl-D-erythritol 2,4-cyclodiphosphate synthase (EC 4.6.1.12). Genes: ispF (Phep_4060, C6XWG2)
  4-CDP-2-C-methyl-D-erythritol 2-phosphate = 2-C-methyl-D-erythritol 2,4-cyclic diphosphate + CMP [RHEA:23864]
Step 5 of 6: (E)-4-hydroxy-3-methylbut-2-enyl-diphosphate synthase (flavodoxin) (EC 1.17.7.3); (E)-4-hydroxy-3-methylbut-2-enyl-diphosphate synthase (ferredoxin) (EC 1.17.7.1). Genes: ispG (Phep_3456, C6XST6)
  (2E)-4-hydroxy-3-methylbut-2-enyl diphosphate + oxidized [flavodoxin] + H2O + 2 H(+) = 2-C-methyl-D-erythritol 2,4-cyclic diphosphate + reduced [flavodoxin] [RHEA:43604]
  (2E)-4-hydroxy-3-methylbut-2-enyl diphosphate + 2 oxidized [2Fe-2S]-[ferredoxin] + H2O = 2-C-methyl-D-erythritol 2,4-cyclic diphosphate + 2 reduced [2Fe-2S]-[ferredoxin] + H(+) [RHEA:26119]
Step 6 of 6: 4-hydroxy-3-methylbut-2-enyl diphosphate reductase (EC 1.17.7.4). Genes: ispH (Phep_3618, C6XU16)
  isopentenyl diphosphate + 2 oxidized [2Fe-2S]-[ferredoxin] + H2O = (2E)-4-hydroxy-3-methylbut-2-enyl diphosphate + 2 reduced [2Fe-2S]-[ferredoxin] + 2 H(+) [RHEA:24488]
  dimethylallyl diphosphate + 2 oxidized [2Fe-2S]-[ferredoxin] + H2O = (2E)-4-hydroxy-3-methylbut-2-enyl diphosphate + 2 reduced [2Fe-2S]-[ferredoxin] + 2 H(+) [RHEA:24825]

Pathway: isopentenyl diphosphate biosynthesis via DXP pathway (isoprenoid biosynthesis) in Pedobacter heparinus DSM 2366.
